Chloroalkane and chloroalkene degradation - Macrococcus armenti
KEGG pathway mary00625
Organism: Macrococcus armenti (Prokaryotes > Bacteria > Bacilli > Macrococcus)
Projected from a reference pathway through KEGG orthologs, so not all of it need apply to this organism.
Class: Metabolism > Xenobiotics biodegradation and metabolism

Reactions
Chloroacetaldehyde => Chloroacetic acid. Chloroacetaldehyde + NAD+ + H2O <=> Chloroacetic acid + NADH + H+ (R05286, EC 1.2.1.3). Catalysed by aldehyde dehydrogenase (NAD+): LAU42_02400.
Chloroacetic acid => Glycolate. Chloroacetic acid + H2O <=> Glycolate + Hydrochloric acid (R05287, EC 3.8.1.2). Catalysed by 2-haloacid dehalogenase: LAU42_08040.
trans-3-Chloroallyl aldehyde => trans-3-Chloroacrylic acid. trans-3-Chloroallyl aldehyde + H2O <=> trans-3-Chloroacrylic acid + 2 H+ (R05237, EC 1.2.1.3). Catalysed by aldehyde dehydrogenase (NAD+): LAU42_02400.
cis-3-Chloroallyl aldehyde => cis-3-Chloroacrylic acid. cis-3-Chloroallyl aldehyde + H2O <=> cis-3-Chloroacrylic acid + 2 H+ (R05238, EC 1.2.1.3). Catalysed by aldehyde dehydrogenase (NAD+): LAU42_02400.
